Organism: Capsicum annuum
Source: MapMan bin assignment (PLAZA 5.0)

Genes assigned to this bin (1):
- CAN.G1228.27

MapMan bin: Cellular respiration > oxidative phosphorylation > ATP synthase complex > peripheral MF1 subcomplex > subunit gamma
Identifier: 2.4.6.2.3
Parent bin: Cellular respiration > oxidative phosphorylation > ATP synthase complex > peripheral MF1 subcomplex
